Biotin biosynthesis II

Organism: Triticum spelta subsp. spelta
Source: Plant Reactome R-TSP-1119610; GO: biotin biosynthetic process (GO:0009102)

Inferred computationally, by protein orthology, from the curated rice pathway; names of forms and residue numbers follow that pathway's proteins.

Part of: Cofactor biosyntheses

Steps in order:

1. 8-amino-7-oxononanoate synthase
pimeloyl-CoA + L-Ala => 7-keto-8-aminopelargonate + CO2 + CoA-SH
Location: cytosol
Catalyst: 8-amino-7-oxononanoate synthase, 8-amino-7-oxononanoate synthase activity (EC 2.3.1.47)
Where:
  L-Ala = L-alanine zwitterion
  7-keto-8-aminopelargonate = 8-amino-7-oxononanoic acid
  CoA-SH = coenzyme A(4-)
  8-amino-7-oxononanoate synthase = any of Homologues of Threonine aldolase, Homologues of serine palmitoyltransferase 2 (LOC_OS01G70370.1)
  Homologues of Threonine aldolase = any of TraesTSP4D01G370800, TraesTSP2A01G411300, TraesTSP4B01G377700, TraesTSP4B01G379300, TraesTSP4D01G369500, TraesTSP5A01G550200, TraesTSP2D01G412100, TraesTSP2B01G473000, TraesTSP5A01G551900, TraesTSP2A01G446400, TraesTSP2D01G448300, TraesTSP2B01G435600
  Homologues of serine palmitoyltransferase 2 (LOC_OS01G70370.1) = any of TraesTSP3D01G470900, TraesTSP3B01G516400, TraesTSP3A01G470900
Leads to: step 2

2. adenosylmethionine--8-amino-7-oxononanoate aminotransferase
7-keto-8-aminopelargonate + AdoMet => S-adenosyl-4-methylthio-2-oxobutanoate + 7,8-diaminopelargonate
Location: cytosol
Catalyst: adenosylmethionine--8-amino-7-oxononanoate transaminase, S-adenosyl-L-methionine:8-amino-7-oxononanoate transaminase activity (EC 2.6.1.62)
Where:
  AdoMet = S-adenosyl-L-methionine zwitterion
  S-adenosyl-4-methylthio-2-oxobutanoate = S-adenosyl-4-methylthio-2-oxobutanoic acid
  7,8-diaminopelargonate = 7,8-diaminononanoic acid
  adenosylmethionine--8-amino-7-oxononanoate transaminase = any of Homologues of aminotransferase (LOC_OS08G10510.1), Homologues of aminotransferase (LOC_OS05G39770.1), Homologues of aminotransferase (LOC_OS03G21960.1), Homologues of aminotransferase (LOC_OS03G44150), Homologues of aminotransferase (LOC_OS08G14770.1)
  Homologues of aminotransferase (LOC_OS08G10510.1) = any of TraesTSP7D01G376000, TraesTSP7A01G361300, TraesTSP7B01G264100
  Homologues of aminotransferase (LOC_OS05G39770.1) = any of TraesTSP1A01G324700, TraesTSP1B01G329000, TraesTSP1D01G327300
  Homologues of aminotransferase (LOC_OS03G21960.1) = any of TraesTSP4A01G141300, TraesTSP4B01G179800, TraesTSP4D01G182600
  Homologues of aminotransferase (LOC_OS03G44150) = any of TraesTSP5A01G394300, TraesTSP5D01G417000, TraesTSP5B01G411500
  Homologues of aminotransferase (LOC_OS08G14770.1) = any of TraesTSP6B01G207600, TraesTSP6D01G160300, TraesTSP6A01G133400

3. biotin synthase
a sulfurated sulfur donor + a sulfur donor + dethiobiotin => an unsulfurated sulfur acceptor + 9-mercaptodethiobiotin
Location: cytosol
Catalyst: Homologues of biotin synthase (LOC_OS08G42730.1), biotin synthase activity (EC 2.8.1.6)
Where:
  Homologues of biotin synthase (LOC_OS08G42730.1) = any of TraesTSP7D01G295300, TraesTSP7B01G184300, TraesTSP7A01G289500
Leads to: step 4

4. biotin synthase
9-mercaptodethiobiotin => Btn
Location: cytosol
Catalyst: Homologues of biotin synthase (LOC_OS08G42730.1), biotin synthase activity (EC 2.8.1.6)
Where:
  Btn = biotin

Genes (33): TraesTSP1A01G324700, TraesTSP1B01G329000, TraesTSP1D01G327300, TraesTSP2A01G411300, TraesTSP2A01G446400, TraesTSP2B01G435600, TraesTSP2B01G473000, TraesTSP2D01G412100, TraesTSP2D01G448300, TraesTSP3A01G470900, TraesTSP3B01G516400, TraesTSP3D01G470900, TraesTSP4A01G141300, TraesTSP4B01G179800, TraesTSP4B01G377700, TraesTSP4B01G379300, TraesTSP4D01G182600, TraesTSP4D01G369500, TraesTSP4D01G370800, TraesTSP5A01G394300, TraesTSP5A01G550200, TraesTSP5A01G551900, TraesTSP5B01G411500, TraesTSP5D01G417000, TraesTSP6A01G133400, TraesTSP6B01G207600, TraesTSP6D01G160300, TraesTSP7A01G289500, TraesTSP7A01G361300, TraesTSP7B01G184300, TraesTSP7B01G264100, TraesTSP7D01G295300, TraesTSP7D01G376000